UDP-alpha-D-xylose biosynthesis in Flavobacterium omnivorum

Class: Nucleotide-sugar biosynthesis. Proteins placed by automatic annotation (unreviewed entries).

Other members. Genes: SAMN04488062_1233 (A0A1G8HU52)
